Siroheme biosynthesis in Natronococcus pandeyae

Class: Porphyrin-containing compound metabolism. Proteins placed by automatic annotation (unreviewed entries).

Sub-pathway: sirohydrochlorin from precorrin-2
Step 1 of 1: precorrin-2 dehydrogenase (EC 1.3.1.76). Genes: CV102_12680 (A0A8J8Q2F1)
  precorrin-2 + NAD(+) = sirohydrochlorin + NADH + 2 H(+) [RHEA:15613]
